A KEGG organism pathway
Organism: Spiroplasma tabanidicola (Prokaryotes > Bacteria > Mycoplasmatota > Spiroplasma)
Derived from the reference map by orthology, which does not show that the pathway is active here.
Only part of this genome's gene assignments is listed here.

[Interactions and regulation (reference wiring, genes placed by orthology)]
  Orthophosphate is linked to the complex of pstB + pstC + pstS (relation type not given).
  Orthophosphoric monoester is linked to the complex of phnC + phnE + phnD (relation type not given).
  Spermidine/Putrescine is linked to the complex of potA + potB + potC (relation type not given).
  Oligopeptide is linked to the complex of oppF + oppD + oppC + oppB + oppA (relation type not given).
  Adenosine/Inosine/Uridine is linked to the complex of nupC + nupA + nupB (relation type not given).
  AI-2/D-Ribose/D-Xylose is linked to the complex of rbsA + rbsC + rbsB (relation type not given).
  Biotin is linked to the complex of ecfT + ecfA1 + ecfA2 (relation type not given).

[Genes]
  pstB (STABA_v1c08580): phosphate transport system ATP-binding protein [K02036; EC 7.3.2.1]
  pstC (STABA_v1c08590): phosphate transport system permease protein [K02037, K02038]
  pstS (STABA_v1c08600): phosphate transport system substrate-binding protein [K02040]
  phnC (STABA_v1c02950): phosphonate transport system ATP-binding protein [K02041; EC 7.3.2.2]
  phnE (STABA_v1c02960): phosphonate transport system permease protein [K02042]
  phnD (STABA_v1c02940): phosphonate transport system substrate-binding protein [K02044]
  rbsB (STABA_v1c09180): ribose transport system substrate-binding protein [K10439]
  rbsC (STABA_v1c09190): ribose transport system permease protein [K10440]
  rbsA (STABA_v1c09200): ribose transport system ATP-binding protein [K10441; EC 7.5.2.7]
  oppF (STABA_v1c07900): oligopeptide transport system ATP-binding protein [K10823]
  potC (STABA_v1c02220): spermidine/putrescine transport system permease protein [K11070]
  potB (STABA_v1c02210): spermidine/putrescine transport system permease protein [K11071]
  potA (STABA_v1c02200): spermidine/putrescine transport system ATP-binding protein [K11072; EC 7.6.2.11]
  oppA (STABA_v1c07890): oligopeptide transport system substrate-binding protein [K15580]
  oppB (STABA_v1c07930): oligopeptide transport system permease protein [K15581]
  oppC (STABA_v1c07920): oligopeptide transport system permease protein [K15582]
  oppD (STABA_v1c07910): oligopeptide transport system ATP-binding protein [K15583]
  ecfT (STABA_v1c09930): energy-coupling factor transport system permease protein [K16785]
  ecfA1 (STABA_v1c09950): energy-coupling factor transport system ATP-binding protein [K16786; EC 7.-.-.-]
  ecfA2 (STABA_v1c09940): energy-coupling factor transport system ATP-binding protein [K16787; EC 7.-.-.-]
  nupB (STABA_v1c04450): general nucleoside transport system permease protein [K23535]
  nupC (STABA_v1c04460): general nucleoside transport system permease protein [K23536]
  nupA (STABA_v1c04440): general nucleoside transport system ATP-binding protein [K23537]

Name of this pathway: ABC transporters - Spiroplasma tabanidicola
KEGG pathway stab02010
Class: Environmental Information Processing > Membrane transport
